Organism: Homo sapiens
Evidence: text mining, prediction, high-throughput screens or automatic expansion of pathway diagrams; not curated as such by hand

Text-mined or predicted regulation:
1. Transcription factors without a cited paper, each regulates transcription of [this gene product]: CEBPA, ETS1, HNF4A [PAZAR, DoRothEA confidence D]

Intercellular roles and location: intracellular, transmembrane

Target: CNTD1
Identifier: Q8N815
Protein name: Cyclin N-terminal domain-containing protein 1